PRPP biosynthesis I

Organism: Cajanus cajan
Source: Plant Reactome R-CCA-1119278

Inferred computationally, by protein orthology, from the curated rice pathway; names of forms and residue numbers follow that pathway's proteins.

Part of: Nucleotide metabolism

Steps:

Step 1. ribose-phosphate diphosphokinase
ATP + R5P => AMP + PRPP
Takes place in: cytosol
Enzyme or catalyst: ribose phosphate diphosphokinase, ribose phosphate diphosphokinase activity (EC 2.7.6.1)
Where:
  R5P = D-ribofuranose 5-phosphate(2-)
  PRPP = 5-O-phosphonato-alpha-D-ribofuranosyl diphosphate(5-)
  ribose phosphate diphosphokinase = any of C.cajan_12192, C.cajan_19210, Homologues of phosphoribosyl transferase (LOC_OS02G48390.1)
  Homologues of phosphoribosyl transferase (LOC_OS02G48390.1) = any of C.cajan_05830, C.cajan_38847

Genes (4): C.cajan_05830, C.cajan_12192, C.cajan_19210, C.cajan_38847